Alanine, aspartate and glutamate metabolism - Rickettsia canadensis CA410
KEGG pathway rcc00250
Organism: Rickettsia canadensis CA410 (Prokaryotes > Bacteria > Alphaproteobacteria > Rickettsia)
Projected from a reference pathway through KEGG orthologs, so not all of it need apply to this organism.
Class: Metabolism > Amino acid metabolism

[Reactions]
  Succinate semialdehyde => Succinate. Succinate semialdehyde + NAD+ + H2O <=> Succinate + NADH + H+ (R00713, EC 1.2.1.16). Catalysed by succinate-semialdehyde dehydrogenase / glutarate-semialdehyde dehydrogenase: RCA_02785.
  Succinate semialdehyde => Succinate. Succinate semialdehyde + NADP+ + H2O <=> Succinate + NADPH + H+ (R00714, EC 1.2.1.16, 1.2.1.79). Catalysed by succinate-semialdehyde dehydrogenase / glutarate-semialdehyde dehydrogenase: RCA_02785.
  L-Glutamate <=> Ammonia + 2-Oxoglutarate. L-Glutamate + NAD+ + H2O <=> 2-Oxoglutarate + Ammonia + NADH + H+ (R00243, EC 1.4.1.2). Catalysed by glutamate dehydrogenase: RCA_04495.
  L-Glutamate => L-Glutamine. ATP + L-Glutamate + Ammonia <=> ADP + Orthophosphate + L-Glutamine (R00253, EC 6.3.1.2). Catalysed by glutamine synthetase: RCA_02625.
  L-Aspartate <=> Oxaloacetate. L-Aspartate + 2-Oxoglutarate <=> Oxaloacetate + L-Glutamate (R00355, EC 2.6.1.1). Catalysed by aspartate aminotransferase: RCA_00420.
